# Protein homeostasis > protein quality control > ribosome-associated chaperone activities > co-chaperone (ZRF)

Organism: Zea mays
Source: MapMan bin assignment (MapMan store resource 537)

Genes assigned to this bin (4):
LOC103646599 LOC103648739 Zm00001d047097 Zm00001d047099

Identifier: 19.1.2.3
Parent bin: Protein homeostasis > protein quality control > ribosome-associated chaperone activities
